Organism: Gluconacetobacter azotocaptans. Proteins placed by automatic annotation (unreviewed entries).

Sub-pathway: XMP from xanthine
Step 1 of 1: xanthine phosphoribosyltransferase (EC 2.4.2.22); hypoxanthine phosphoribosyltransferase (EC 2.4.2.8). Genes: gpt (HLH34_11620, A0A7W4JTG1)
  XMP + diphosphate = xanthine + 5-phospho-alpha-D-ribose 1-diphosphate [RHEA:10800]
  IMP + diphosphate = hypoxanthine + 5-phospho-alpha-D-ribose 1-diphosphate [RHEA:17973]
  GMP + diphosphate = guanine + 5-phospho-alpha-D-ribose 1-diphosphate [RHEA:25424]

Pathway: XMP biosynthesis via salvage pathway (purine metabolism) in Gluconacetobacter azotocaptans.
